MapMan bin: Photosynthesis > photophosphorylation > chlororespiration > NADH dehydrogenase-like (NDH) complex > assembly and maintenance > assembly factor (CRR1)
Species: Populus trichocarpa
Database: MapMan bin assignment (PLAZA 5.0)
Identifier: 1.1.8.1.6.3
Parent bin: Photosynthesis > photophosphorylation > chlororespiration > NADH dehydrogenase-like (NDH) complex > assembly and maintenance

Genes assigned to this bin (1):
- LOC7454466 (dihydrodipicolinate reductase-like protein CRR1, chloroplastic)
